Organism: Elaeis guineensis
Source: MapMan bin assignment (PLAZA 5.0)

Genes assigned to this bin (7):
p5.00_sc00116_p0087, p5.00_sc00001_p0418, p5.00_sc00050_p0136, p5.00_sc00220_p0035, p5.00_sc00095_p0047, p5.00_sc00127_p0095, p5.00_sc00065_p0104

MapMan bin: RNA biosynthesis > transcriptional regulation > transcription factor (TCX/CPP)
Identifier: 15.5.9
Parent bin: RNA biosynthesis > transcriptional regulation
